Organism: Solanum tuberosum
Source: MapMan bin assignment (PLAZA 5.0)

Genes assigned to this bin (8):
- LOC102580803 (indole-3-acetic acid-amido synthetase GH3.6)
- LOC102584145 (indole-3-acetic acid-amido synthetase GH3.6)
- LOC102584700 (indole-3-acetic acid-amido synthetase GH3.6-like)
- LOC102585451 (indole-3-acetic acid-amido synthetase GH3.6-like)
- LOC102595982 (probable indole-3-acetic acid-amido synthetase GH3.1)
- LOC102600299 (probable indole-3-acetic acid-amido synthetase GH3.1)
- LOC102602326 (indole-3-acetic acid-amido synthetase GH3.6-like)
- LOC102604728 (probable indole-3-acetic acid-amido synthetase GH3.1)

MapMan bin: Phytohormone action > auxin > conjugation and degradation > indole-3-acetic acid-amido synthetase
Identifier: 11.2.3.1
Parent bin: Phytohormone action > auxin > conjugation and degradation
